EMBL GEMs Hippea jasoniae Mar08 272r: Central Metabolism
Organism: Hippea jasoniae Mar08 272r
3 reactions and 5 genes.
The model file names no subsystems; reactions are grouped by the subsystem or pathway that their identifiers have in BiGG, VMH, KEGG or MetaCyc, so a group may be only a fragment of its pathway.

1. Isobutyryl-CoA mutase, EC 5.4.99.13
   Butanoyl-CoA <-> Isobutyryl-CoA  (cytosol)

2. Inositol 2-dehydrogenase, EC 1.1.1.18
   Myo-Inositol + NAD+ -> H+ + NADH + 2-Inosose  (cytosol)
   Genes: WP_035588033.1

3. 2-ketoglutarate ferredoxin oxidoreductase
   2-Oxoglutarate + CoA + Ferredoxin (oxidized form 4:2) -> CO2 + H+ + Succinyl-CoA + Ferredoxin (reduced form 4:2)  (cytosol)
   Genes: WP_035589170.1 and WP_035589173.1 and WP_035589176.1 and WP_035589179.1